Phospholipid metabolism in Endozoicomonas elysicola

Class: Lipid metabolism. Proteins placed by automatic annotation (unreviewed entries).

Member: phosphate acyltransferase (EC 2.3.1.274). Genes: plsX (GV64_11785, A0A081KB01)
  a fatty acyl-[ACP] + phosphate = an acyl phosphate + holo-[ACP] [RHEA:42292]
